# Fatty acid degradation - Candidatus Nitrospira allomarina
KEGG pathway nall00071
Organism: Candidatus Nitrospira allomarina (Prokaryotes > Bacteria > Nitrospirota > Nitrospira)
Projected from a reference pathway through KEGG orthologs, so not all of it need apply to this organism.
Class: Metabolism > Lipid metabolism

Reactions:
trans-Hexadec-2-enoyl-CoA <=> (S)-3-Hydroxyhexadecanoyl-CoA. (S)-3-Hydroxyhexadecanoyl-CoA <=> trans-Hexadec-2-enoyl-CoA + H2O (R04738, EC 4.2.1.17). Catalysed by enoyl-CoA hydratase: PP769_13750.
trans-Tetradec-2-enoyl-CoA <=> (S)-3-Hydroxytetradecanoyl-CoA. (S)-3-Hydroxytetradecanoyl-CoA <=> trans-Tetradec-2-enoyl-CoA + H2O (R04740, EC 4.2.1.17). Catalysed by enoyl-CoA hydratase: PP769_13750.
2-trans-Dodecenoyl-CoA <=> (S)-3-Hydroxydodecanoyl-CoA. (S)-3-Hydroxydodecanoyl-CoA <=> 2-trans-Dodecenoyl-CoA + H2O (R04170, EC 4.2.1.17). Catalysed by enoyl-CoA hydratase: PP769_13750.
trans-Dec-2-enoyl-CoA <=> (S)-Hydroxydecanoyl-CoA. (S)-Hydroxydecanoyl-CoA <=> trans-Dec-2-enoyl-CoA + H2O (R04744, EC 4.2.1.17). Catalysed by enoyl-CoA hydratase: PP769_13750.
trans-Oct-2-enoyl-CoA <=> (S)-3-Hydroxyoctanoyl-CoA. (S)-3-Hydroxyoctanoyl-CoA <=> trans-Oct-2-enoyl-CoA + H2O (R04746, EC 4.2.1.17). Catalysed by enoyl-CoA hydratase: PP769_13750.
3-Oxohexanoyl-CoA <=> Butanoyl-CoA + Acetyl-CoA. Acetyl-CoA + Butanoyl-CoA <=> CoA + 3-Oxohexanoyl-CoA (R01177, EC 2.3.1.9). Catalysed by acetyl-CoA C-acetyltransferase: PP769_13795, PP769_13820.
Crotonoyl-CoA <=> (S)-3-Hydroxybutanoyl-CoA. (S)-3-Hydroxybutanoyl-CoA <=> Crotonoyl-CoA + H2O (R03026, EC 4.2.1.17). Catalysed by enoyl-CoA hydratase: PP769_13750.
Acetoacetyl-CoA <=> Acetyl-CoA. 2 Acetyl-CoA <=> CoA + Acetoacetyl-CoA (R00238, EC 2.3.1.9). Catalysed by acetyl-CoA C-acetyltransferase: PP769_13795, PP769_13820.
Hexadecanoic acid <=> Palmitoyl-CoA. ATP + Hexadecanoic acid + CoA <=> AMP + Palmitoyl-CoA + Diphosphate (R01280, EC 6.2.1.3). Catalysed by long-chain-fatty-acid---CoA ligase: PP769_03820.
Acyl-carrier protein + Long-chain fatty acid <=> Long-chain acyl-[acyl-carrier protein]. ATP + Long-chain fatty acid + Acyl-carrier protein <=> AMP + Diphosphate + Long-chain acyl-[acyl-carrier protein] (R01406, EC 6.2.1.20). Catalysed by acyl-[acyl-carrier-protein]-phospholipid O-acyltransferase / long-chain-fatty-acid--[acyl-carrier-protein] ligase: PP769_06330.
Primary alcohol <=> Aldehyde. Primary alcohol + NAD+ <=> Aldehyde + NADH + H+ (R00623, EC 1.1.1.1). Catalysed by alcohol dehydrogenase, propanol-preferring: PP769_10250.

Modules complete in this genome:
beta-Oxidation, acyl-CoA synthesis (M00086)
